lipid-dependent phytate biosynthesis II (via Ins(1,3,4)P3)

Organism: Zea mays CML103
Source: MaizeGDB_E2P2_CML103 E2P2 pathway table (computationally predicted pathway/genome database)

Identifier: PWY-4562
Synonyms: lipid-dependent phytic acid biosynthesis II (via Ins(1,3,4)P3); lipid-dependent InsP6 biosynthesis II (via Ins(1,3,4)P3)
Pathway class: Cyclitol Degradation; Cyclitols Biosynthesis
Linked pathways: D-myo-inositol 1,3,4,5,6-pentakisphosphate -> lipid-dependent phytate biosynthesis I (via Ins(1,4,5)P3)

Summary (from the reference record of this pathway):
General Information: Phytate (phytic acid) is the most abundant myo-inositol phosphate (hexakisphosphate) in plant cells. Phytate serves as a storage form of myo-inositol, phosphate and mineral nutrients for utilization during seed germination and seedling growth. It is deposited within single-membrane storage organelles referred to as protein bodies and is usually present as mixed complexes with minerals (K+, Mg2+, Ca2+, Fe2+, Zn2+) known as phytin [PMID 11590064, 8744268]. Up to 80% of the total seed phosphorus is stored in phytin [PMID 15700415]. Although phytate is found in large quantities in seeds, it is also present in other plant tissues and organs such as pollen, roots, tuber and turions (for review see [PMID 14568069]). The potential of phytate to form very stable complexes with mineral and proteins confers upon this molecule its notorious antinutritional properties. Humans and monogastric animals lack the hydrolytic phytases in their digestive tract. Therefore, the high concentrations of phytate in food grains and its ability to chelate mineral cations compromise mineral absorption. Undigested phytate in animal waste also contributes to eutrophication and environmental phosphorus pollution [PMID 11590064, 11906835]. Currently, little is known of the biosynthesis of phytate. There appears to be several routes of synthesis: a lipid-dependent route which uses Ins(1,4,5)P3 produced from phosphatidylinositol 4,5-biphosphate hydrolysis by phospholipase C (see phospholipases), and a lipid-independent route relying on the phosphorylation of myo-inositol or Ins(3)P. This Pathway in Plants: In this pathway, phytate is also obtained from the successive phosphorylation of Ins(1,4,5)P3 released from PtdIns(4,5)P2 (phosphatidylinositol 4,5-biphosphate) by the action of a specific phospholipase C, as is the case in lipid-dependent phytate biosynthesis I (via Ins(1,4,5)P3). The utilization of lipid-derived Ins(1,4,5)P3, however, is indirect in that it first requires the conversion of Ins(1,4,5)P3 to Ins(1,3,4)P3. This presumably occurs through the action of a 3-kinase which produces Ins(1,3,4,5)P4, which is then hydrolyzed by a 5-phosphatase to produce Ins(1,3,4)P3 [PMID 14568069]. Ins(1,3,4)P3 is then converted by a type of Ins trisphosphate kinases which do not recognize Ins(1,4,5)P3 as substrate: an Ins(1,3,4)P3 5-/6-kinase. The following phosphorylation steps are catalyzed by the same enzymes used in lipid-dependent phytate biosynthesis I (via Ins(1,4,5)P3): an Ins(1,4,5)P3 3-/5-/6-kinase, which in Arabidopsis thaliana is encoded by two genes, AtIPK2α andAtIPK2β; and an inositol polyphosphate 2-kinase, encoded by the Arabidopsis AtIPK1 gene. All of these proteins can catalyze the conversion of several inositol phosphates.

Reactions in order:
1. D-myo-inositol (1,3,4)-trisphosphate + ATP => H+ + D-myo-inositol (1,3,4,6)-tetrakisphosphate + ADP (EC 2.7.1.159; 2.7.1.133-RXN)
   no enzyme is linked to this step in the database
2. D-myo-inositol (1,3,4,6)-tetrakisphosphate + ATP => H+ + 1D-myo-inositol (1,2,3,4,6)-pentakisphosphate + ADP (EC 2.7.1; RXN-7185)
   no enzyme is linked to this step in the database
3. 1D-myo-inositol (1,2,3,4,6)-pentakisphosphate + ATP => H+ + phytate + ADP (EC 2.7.1.140; RXN-7186)
   no enzyme is linked to this step in the database
4. D-myo-inositol (1,3,4)-trisphosphate + ATP => H+ + D-myo-inositol (1,3,4,5)-tetrakisphosphate + ADP (EC 2.7.1.159; 2.7.1.139-RXN)
   enzyme: inositol-1,3,4-trisphosphate 5/6-kinase, encoded by Zm00021ab018800, Zm00021ab018810, Zm00021ab024670, Zm00021ab025540, Zm00021ab056450, Zm00021ab056920, Zm00021ab068190, Zm00021ab163020, Zm00021ab166800, Zm00021ab182700, Zm00021ab188550, Zm00021ab218590, Zm00021ab219770, Zm00021ab237120, Zm00021ab243130, Zm00021ab244410, Zm00021ab273270, Zm00021ab288310, Zm00021ab293570, Zm00021ab324120, Zm00021ab326850, Zm00021ab379490, Zm00021ab405660, Zm00021ab417400, Zm00021ab422460, Zm00021ab431580
5. D-myo-inositol (1,3,4,5)-tetrakisphosphate + ATP => H+ + D-myo-inositol 1,3,4,5,6-pentakisphosphate + ADP (EC 2.7.1.151; RXN-7184)
   enzyme: inositol-polyphosphate multikinase, encoded by Zm00021ab076730, Zm00021ab166780, Zm00021ab219780, Zm00021ab245840, Zm00021ab288280, Zm00021ab342990, Zm00021ab391580
6. D-myo-inositol (1,3,4,6)-tetrakisphosphate + ATP => H+ + D-myo-inositol 1,3,4,5,6-pentakisphosphate + ADP (EC 2.7.1.140; 2.7.1.140-RXN)
   enzyme: inositol-tetrakisphosphate 5-kinase, encoded by Zm00021ab076730, Zm00021ab166780, Zm00021ab219780, Zm00021ab245840, Zm00021ab288280, Zm00021ab342990, Zm00021ab391580
   follows step 1
7. ATP + D-myo-inositol 1,3,4,5,6-pentakisphosphate => ADP + phytate + H+ (EC 2.7.1.158; RXN-7163)
   enzyme: inositol-pentakisphosphate 2-kinase, encoded by Zm00021ab067770, Zm00021ab440650
   follows step 5

Genes (35): Zm00021ab018800, Zm00021ab018810, Zm00021ab024670, Zm00021ab025540, Zm00021ab056450, Zm00021ab056920, Zm00021ab068190, Zm00021ab163020, Zm00021ab166800, Zm00021ab182700, Zm00021ab188550, Zm00021ab218590, Zm00021ab219770, Zm00021ab237120, Zm00021ab243130, Zm00021ab244410, Zm00021ab273270, Zm00021ab288310, Zm00021ab293570, Zm00021ab324120, Zm00021ab326850, Zm00021ab379490, Zm00021ab405660, Zm00021ab417400, Zm00021ab422460, Zm00021ab431580, Zm00021ab076730, Zm00021ab166780, Zm00021ab219780, Zm00021ab245840, Zm00021ab288280, Zm00021ab342990, Zm00021ab391580, Zm00021ab067770, Zm00021ab440650
